# Nucleotide excision repair - Oceanicoccus sagamiensis
KEGG pathway osg03420
Organism: Oceanicoccus sagamiensis (Prokaryotes > Bacteria > other Gammaproteobacteria > Oceanicoccus)
Genes are placed on KEGG's reference pathway by orthology. The organism may not use every step.
Class: Genetic Information Processing > Replication and repair

[Genes]
  BST96_16565: transcription-repair coupling factor [K03723; EC 5.6.2.4]
  BST96_10410: excinuclease ABC subunit A [K03701]
  BST96_01535: excinuclease ABC subunit B [K03702]
  BST96_18030: excinuclease ABC subunit C [K03703]
  BST96_08350: DNA helicase II [K03657; EC 5.6.2.4]
  BST96_08030: DNA polymerase I [K02335; EC 2.7.7.7]
  BST96_15820: DNA ligase (NAD(+)) LigA [K01972; EC 6.5.1.2]
